One subsystem of EMBL GEMs Tenacibaculum dicentrarchi AY7486TD, a genome-scale metabolic model of Tenacibaculum dicentrarchi AY7486TD: 20 reactions and 13 genes.
The model file names no subsystems; reactions are grouped by the subsystem or pathway that their identifiers have in BiGG, VMH, KEGG or MetaCyc, so a group may be only a fragment of its pathway.

1. 3-deoxy -D-manno-octulosonic -acid 8-phosphate synthase, EC 2.5.1.55
   D-Arabinose 5-phosphate + H2O + Phosphoenolpyruvate -> 3-Deoxy-D-manno-octulosonate 8-phosphate + Phosphate  (cytosol)
   Genes: WP_058885548.1

2. 3-deoxy-manno-octulosonate-8-phosphatase, EC 3.1.3.45
   H2O + 3-Deoxy-D-manno-octulosonate 8-phosphate -> 3-Deoxy-D-manno-2-octulosonate + Phosphate  (cytosol)
   Genes: C0562_RS07450 [WP_058884483_1]

3. 3-deoxy-manno-octulosonate cytidylyltransferase, EC 2.7.7.38
   CTP + 3-Deoxy-D-manno-2-octulosonate -> CMP-3-deoxy-D-manno-octulosonate + Diphosphate  (cytosol)
   Genes: WP_058884633.1

4. 3-deoxy-D-manno-octulosonic acid transferase, EC 2.4.99.12
   CMP-3-deoxy-D-manno-octulosonate + 2,3,2'3'-Tetrakis(beta-hydroxymyristoyl)-D-glucosaminyl-1,6-beta-D-glucosamine 1,4'-bisphosphate -> CMP + H+ + KDO-lipid IV(A)  (cytosol)
   Genes: WP_058885865.1

5. 3-deoxy-D-manno-octulosonic acid transferase, EC 2.4.99.13
   CMP-3-deoxy-D-manno-octulosonate + KDO-lipid IV(A) -> CMP + H+ + KDO(2)-lipid IV(A)  (cytosol)
   Genes: WP_058885865.1

6. Endotoxin Synthesis (lauroyl transferase), EC 2.3.1.241
   Dodecanoyl-ACP (n-C12:0ACP) + KDO(2)-lipid IV(A) -> Acyl carrier protein + KDO(2)-lipid IV(A) with laurate  (cytosol)

7. UDP-N-acetylglucosamine acyltransferase, EC 2.3.1.129
   (R)-3-Hydroxytetradecanoyl-[acyl-carrier protein] + UDP-N-acetyl-D-glucosamine <-> Acyl carrier protein + UDP-3-O-(3-hydroxytetradecanoyl)-N-acetylglucosamine  (cytosol)
   Genes: WP_058884843.1

8. UDP-3-O-acetylglucosamine deacetylase, EC 3.5.1.108
   H2O + UDP-3-O-(3-hydroxytetradecanoyl)-N-acetylglucosamine -> Acetate + UDP-3-O-(3-hydroxytetradecanoyl)-D-glucosamine  (cytosol)
   Genes: WP_058884842.1

9. UDP-3-O-(3-hydroxymyristoyl)glucosamine acyltransferase, EC 2.3.1.191
   (R)-3-Hydroxytetradecanoyl-[acyl-carrier protein] + UDP-3-O-(3-hydroxytetradecanoyl)-D-glucosamine -> Acyl carrier protein + H+ + UDP-2,3-bis(3-hydroxytetradecanoyl)glucosamine  (cytosol)
   Genes: WP_058884841.1 or WP_058885376.1

10. Lipid A disaccaride synthase, EC 2.4.1.182
   2,3-Bis(3-hydroxytetradecanoyl)-beta-D-glucosaminyl 1-phosphate + UDP-2,3-bis(3-hydroxytetradecanoyl)glucosamine -> H+ + Lipid A Disaccharide + UDP  (cytosol)
   Genes: WP_058885818.1

11. Tetraacyldisaccharide 4'kinase, EC 2.7.1.130
   ATP + Lipid A Disaccharide -> ADP + H+ + 2,3,2'3'-Tetrakis(beta-hydroxymyristoyl)-D-glucosaminyl-1,6-beta-D-glucosamine 1,4'-bisphosphate  (cytosol)
   Genes: WP_058886227.1

12. UDP-sugar hydrolase, EC 3.6.1.54
   H2O + UDP-2,3-bis(3-hydroxytetradecanoyl)glucosamine -> 2 H+ + 2,3-Bis(3-hydroxytetradecanoyl)-beta-D-glucosaminyl 1-phosphate + UMP  (cytosol)
   Genes: WP_058886106.1

13. Endotoxin Synthesis (myristoyl transferase), EC 2.3.1.243
   KDO(2)-lipid IV(A) with laurate + Myristoyl-ACP (n-C14:0ACP) -> Acyl carrier protein + KDO(2)-lipid (A)  (cytosol)

14. Lipid A transport via ABC system (periplasm)
   ATP [cytosol] + H2O [cytosol] + KDO(2)-lipid (A) [cytosol] -> ADP [cytosol] + H+ [cytosol] + Phosphate [cytosol] + KDO(2)-lipid (A) [periplasm]
   Genes: WP_058884399.1 or WP_058884822.1

15. Phosphoethanolamine transferase (c-C16:1)
   KDO(2)-lipid (A) + Phosphatidylethanolamine (dihexadec-9enoyl, n-C16:1) -> 1,2-Diacyl-sn-glycerol (dihexadec-9-enoyl, n-C16:1) + Phosphoethanolamine KDO(2)-lipid (A)  (periplasm)

16. Phosphoethanolamine lipid A transport via vector (periplasm to extracellular)
   Phosphoethanolamine KDO(2)-lipid (A) [periplasm] -> Phosphoethanolamine KDO(2)-lipid (A) [extracellular space]

17. Galactosyltransferase LPS O antigen biosynthesis
   Undecaprenyl phosphate + UDPgalactose -> UMP + Undecaprenyl-diphosphate-galactose  (cytosol)

18. Rhamnosyl transferase LPS O antigen biosynthesis
   DTDP-L-rhamnose + Undecaprenyl-diphosphate-galactose -> DTDP + H+ + Undecaprenyl-diphosphate-galactose-rhamnose  (cytosol)

19. Mannosyl transferase LPS O antigen biosynthesis
   GDP-D-mannose + Undecaprenyl-diphosphate-galactose-rhamnose -> GDP + H+ + Undecaprenyl-diphosphate-galactose-rhamnose-mannose  (cytosol)

20. Abequosyl transferase LPS O antigen biosynthesis
   Undecaprenyl-diphosphate-galactose-rhamnose-mannose + CDP-abequose -> CDP + H+ + Undecaprenyl diphosphate galactose-rhamnose-mannose-abequose  (cytosol)

Subsystem: Lipopolysaccharide Biosynthesis / Recycling